(R)-mevalonate degradation in Robertkochia marina

Class: Metabolic intermediate metabolism. Proteins placed by automatic annotation (unreviewed entries).

Sub-pathway: (S)-3-hydroxy-3-methylglutaryl-CoA from (R)-mevalonate
Step 1 of 1: hydroxymethylglutaryl-CoA reductase (EC 1.1.1.88). Genes: E7Z59_00510 (A0A4S3M2E8)
  (R)-mevalonate + 2 NAD(+) + CoA = (3S)-3-hydroxy-3-methylglutaryl-CoA + 2 NADH + 2 H(+) [RHEA:14833]
